Pyruvate fermentation to lactate in Strongyloides papillosus

Class: Fermentation. Proteins placed by automatic annotation (unreviewed entries).

Sub-pathway: (S)-lactate from pyruvate
Step 1 of 1: L-lactate dehydrogenase (EC 1.1.1.27). Genes: A0A0N5C3R4
  (S)-lactate + NAD(+) = pyruvate + NADH + H(+) [RHEA:23444]
